AGORA2 Ruminococcus albus 8: Thiamine metabolism
Organism: Ruminococcus albus 8
12 reactions and 22 genes.

reaction | equation | compartment | EC | gene rule | PMID
4-amino-5-hydroxymethyl-2-methylpyrimidine synthetase | 5-amino-1-(5-phospho-D-ribosyl)imidazole + Water -> 4-Amino-5-hydroxymethyl-2-methylpyrimidine + glycolaldehyde + 0.5 O2 + hydrogenphosphate | cytosol | - | CUS_RS17500 | -
hydroxymethylpyrimidine kinase (ATP) | 4-Amino-5-hydroxymethyl-2-methylpyrimidine + ATP -> 4-Amino-2-methyl-5-phosphomethylpyrimidine + ADP + proton | cytosol | 2.7.1.49 | CUS_RS17495 | -
phosphomethylpyrimidine kinase | 4-Amino-2-methyl-5-phosphomethylpyrimidine + ATP -> 2-Methyl-4-amino-5-hydroxymethylpyrimidine diphosphate + ADP | cytosol | 2.7.4.7 | 246199.4.2923_18.peg | -
thiamine-phosphate diphosphorylase | 2-Methyl-4-amino-5-hydroxymethylpyrimidine diphosphate + 4-Methyl-5-(2-phosphoethyl)-thiazole + proton -> Diphosphate + Thiamin monophosphate | cytosol | 2.5.1.3 | CUS_RS17490 | -
Thiamine-phosphate diphosphorylase | 2-Methyl-4-amino-5-hydroxymethylpyrimidine diphosphate + 4-Methyl-5-[2-(phosphonooxy)ethyl]-1,3-thiazole-2-carboxylate + 2 proton <-> Carbon dioxide + Diphosphate + Thiamin monophosphate | cytosol | - | 246199.4.2924_5.peg | -
4-amino-2-methyl-5-phosphomethylpyrimidine synthetase | 5-amino-1-(5-phospho-D-ribosyl)imidazole + Water + Nicotinamide adenine dinucleotide -> 4-Amino-2-methyl-5-phosphomethylpyrimidine + 2 Formate + 3 proton + Nicotinamide adenine dinucleotide - reduced | cytosol | - | - | -
4-amino-2-methyl-5-phosphomethylpyrimidine synthetase | 5-amino-1-(5-phospho-D-ribosyl)imidazole + S-Adenosyl-L-methionine -> 4-Amino-2-methyl-5-phosphomethylpyrimidine + carbon monoxide + 5-Deoxyadenosine + Formate + 2 proton + L-methionine | cytosol | - | 246199.4.2922_16.peg | -
tRNA uracil 4-sulfurtransferase | Adenylyl-[ThiS protein] + S-sulfanylcysteine-[IscS protein] + Nicotinamide adenine dinucleotide phosphate - reduced <-> AMP + HS-[IscS protein] + Nicotinamide adenine dinucleotide phosphate + Thiocarboxy-[ThiS protein] | cytosol | - | 246199.4.3465_21.peg | -
Thiazole synthase | 1-deoxy-D-xylulose 5-phosphate + Iminoglycine + Thiocarboxy-[ThiS protein] <-> 2-[(2R,5Z)-2-Carboxy-4-methylthiazol-5(2H)-ylidene]ethyl phosphate + 2 Water + proton + [ThiS protein] | cytosol | - | 246199.4.2926.peg | -
Thiamine-Triphosphatase | Water + thiamine(1+) triphosphate(4-) -> proton + hydrogenphosphate + Thiamine diphosphate | cytosol | 3.6.1.28 | WP_037277936.1 | -
thiazole phosphate synthesis | ATP + L-cysteine + 1-deoxy-D-xylulose 5-phosphate + L-tyrosine -> 4-Hydroxy-benzyl alcohol + 4-Methyl-5-(2-phosphoethyl)-thiazole + L-alanine + AMP + Carbon dioxide + Water + proton + Diphosphate | cytosol | - | CUS_RS17465 and CUS_RS17475 and unknown genes and (WP_037277103.1 or CUS_RS03700 or CUS_RS11670 or WP_002852496.1 or CUS_RS08380 or WP_002850945.1 or CUS_RS15490 or WP_037276424.1) and (CUS_RS17470 or CUS_RS13125) | -
Thiamin Pyrophosphokinase (Ec 2.7.6.2) | ATP + Thiamin -> AMP + proton + Thiamine diphosphate | cytosol | 2.7.6.2 | CUS_RS12620 | -